One subsystem of Flavobacterium_frigidarium_A8_bc54_testmultiplegenomes (TheMEMOLab/SalmonMicrobialGenomeAtlas_SMGA), a genome-scale metabolic model of Flavobacterium frigidarium: 5 reactions and 4 genes.

1. Dimethylallyltranstransferase, EC 2.5.1.1
   Dimethylallyl diphosphate + Isopentenyl diphosphate => Geranyl diphosphate + Diphosphate  (cytosol)

2. Geranyltranstransferase, EC 2.5.1.10
   Geranyl diphosphate + Isopentenyl diphosphate => Farnesyl diphosphate + Diphosphate  (cytosol)

3. Farnesyltranstransferase, EC 2.5.1.29
   Farnesyl diphosphate + Isopentenyl diphosphate => 2-trans,6-trans,10-trans-geranylgeranyl diphosphate(3-) + Diphosphate  (cytosol)
   Genes: Flavobacterium_frigidarium_A8_bc54__testmultiplegenomes.RAST.CDS.1195 or Flavobacterium_frigidarium_A8_bc54__testmultiplegenomes.RAST.CDS.1194

4. Farnesyltranstransferase (Trans, Trans, Cis-Geranylgeranyl Diphosphate-Generating), EC 2.5.1.-
   Farnesyl diphosphate + Isopentenyl diphosphate => Diphosphate + trans,trans,cis-Geranylgeranyl diphosphate  (cytosol)
   Genes: Flavobacterium_frigidarium_A8_bc54__testmultiplegenomes.RAST.CDS.294

5. (R)-Mevalonate:NADP+ Oxidoreductase (Coa Acylating)
   Coenzyme A + (R)-mevalonate + 2 Nicotinamide adenine dinucleotide phosphate <=> 2 proton + Hydroxymethylglutaryl-CoA + 2 Nicotinamide adenine dinucleotide phosphate - reduced  (cytosol)
   Genes: Flavobacterium_frigidarium_A8_bc54__testmultiplegenomes.RAST.CDS.1477

Genes: Flavobacterium_frigidarium_A8_bc54__testmultiplegenomes.RAST.CDS.1195, Flavobacterium_frigidarium_A8_bc54__testmultiplegenomes.RAST.CDS.1194, Flavobacterium_frigidarium_A8_bc54__testmultiplegenomes.RAST.CDS.294, Flavobacterium_frigidarium_A8_bc54__testmultiplegenomes.RAST.CDS.1477

Subsystem: Cholesterol metabolism